Glycerophospholipid metabolism in Cellulomonas cellasea DSM 20118

Class: Membrane lipid metabolism. Proteins placed by automatic annotation (unreviewed entries).

Member: glycerol-3-phosphate dehydrogenase [NAD(P)(+)] (EC 1.1.1.94); glycerol-3-phosphate dehydrogenase (NAD(+)) (EC 1.1.1.8). Genes: gpsA (Q760_01005, A0A0A0B5Q7)
  sn-glycerol 3-phosphate + NAD(+) = dihydroxyacetone phosphate + NADH + H(+) [RHEA:11092]
  sn-glycerol 3-phosphate + NADP(+) = dihydroxyacetone phosphate + NADPH + H(+) [RHEA:11096]
